A KEGG organism pathway
Organism: Sphingobium amiense (Prokaryotes > Bacteria > Alphaproteobacteria > Sphingobium)
Projected from a reference pathway through KEGG orthologs, so not all of it need apply to this organism.

## Genes
* SAMIE_1013130: RNA chaperone Hfq [K03666]
* SAMIE_1005420: anthranilate synthase component I [K01657; EC 4.1.3.27]
* SAMIE_1013280: type 1 glutamine amidotransferase [K01658; EC 4.1.3.27]
* SAMIE_1035940: 3-deoxy-7-phosphoheptulonate synthase class II [K01626; EC 2.5.1.54]
* SAMIE_1006560: DNA-binding response regulator [K07667]
* SAMIE_1006910: P-type conjugative transfer ATPase TrbB [K20527; EC 7.4.2.8]
* SAMIE_1009240: P-type conjugative transfer ATPase TrbB [K20527; EC 7.4.2.8]
* SAMIE_1031080: P-type conjugative transfer ATPase TrbB [K20527; EC 7.4.2.8]
* SAMIE_1035280: P-type conjugative transfer ATPase TrbB [K20527; EC 7.4.2.8]
* SAMIE_1006920: conjugal transfer protein TrbC [K20528]
* SAMIE_1031090: conjugal transfer protein TrbC [K20528]
* SAMIE_1035290: conjugal transfer protein TrbC [K20528]
* SAMIE_1006930: conjugal transfer protein TrbE [K20530; EC 7.4.2.8]
* SAMIE_1009250: conjugal transfer protein TrbE [K20530; EC 7.4.2.8]
* SAMIE_1031100: conjugal transfer protein TrbE [K20530; EC 7.4.2.8]
* SAMIE_1035300: conjugal transfer protein TrbE [K20530; EC 7.4.2.8]
* SAMIE_1006940: P-type conjugative transfer protein TrbJ [K20266]
* SAMIE_1009260: P-type conjugative transfer protein TrbJ [K20266]
* SAMIE_1031110: P-type conjugative transfer protein TrbJ [K20266]
* SAMIE_1035310: P-type conjugative transfer protein TrbJ [K20266]
* SAMIE_1006960: P-type conjugative transfer protein TrbL [K07344]
* SAMIE_1009270: P-type conjugative transfer protein TrbL [K07344]
* SAMIE_1031120: P-type conjugative transfer protein TrbL [K07344]
* SAMIE_1035320: P-type conjugative transfer protein TrbL [K07344]
* SAMIE_1006970: conjugal transfer protein TrbF [K20531]
* SAMIE_1009280: conjugal transfer protein TrbF [K20531]
* SAMIE_1031130: conjugal transfer protein TrbF [K20531]
* SAMIE_1035330: conjugal transfer protein TrbF [K20531]
* SAMIE_1006980: P-type conjugative transfer protein TrbG [K20532]
* SAMIE_1009290: P-type conjugative transfer protein TrbG [K20532]
* SAMIE_1031140: P-type conjugative transfer protein TrbG [K20532]
* SAMIE_1035340: P-type conjugative transfer protein TrbG [K20532]
* SAMIE_1006990: conjugal transfer protein TraI [K20533]
* SAMIE_1009300: conjugal transfer protein TrbI [K20533]
* SAMIE_1031150: conjugal transfer protein TraI [K20533]
* SAMIE_1035350: conjugal transfer protein TraI [K20533]
* SAMIE_1003880: enoyl-CoA hydratase [K13816]
* SAMIE_1016820: long-chain fatty acid--CoA ligase [K01897; EC 6.2.1.3]
* SAMIE_1027640: long-chain fatty acid--CoA ligase [K01897; EC 6.2.1.3]
* SAMIE_1031370: AMP-dependent synthetase [K01897; EC 6.2.1.3]
* SAMIE_1031480: hypothetical protein [K01897; EC 6.2.1.3]
* SAMIE_1005760: transcriptional repressor [K09823]
* SAMIE_1028670: GTP cyclohydrolase II [K01497; EC 3.5.4.25]
* SAMIE_1027840: bifunctional diaminohydroxyphosphoribosylaminopyrimidine deaminase/5-amino-6-(5-phosphoribosylamino)uracil reductase RibD [K11752; EC 3.5.4.26, 1.1.1.193]
* SAMIE_1001460: RND transporter [K18139]
* SAMIE_1004840: RND transporter [K18139]
* SAMIE_1008100: transporter [K18139]
* SAMIE_1011790: RND transporter [K18139]
* SAMIE_1021520: multidrug transporter [K18139]
* SAMIE_1029950: transporter [K18139]
* SAMIE_1021300: ABC transporter substrate-binding protein [K02035]
* SAMIE_1035470: membrane protein insertase YidC [K03217]
* SAMIE_1005450: preprotein translocase subunit SecG [K03075]
* SAMIE_1024990: preprotein translocase subunit SecY [K03076]
* SAMIE_1025420: preprotein translocase subunit YajC [K03210]
* SAMIE_1012990: preprotein translocase subunit SecA [K03070; EC 7.4.2.8]
* SAMIE_1022330: signal recognition particle-docking protein FtsY [K03110]
* SAMIE_1000080: protein-export chaperone SecB [K03071]
* SAMIE_1022250: signal recognition particle protein [K03106; EC 3.6.5.4]

## Compounds on the reference map, across all species
Oxygen; Orthophosphate; Sulfate; Succinate semialdehyde; 4-Aminobutanoate; L-Noradrenaline; L-Adrenaline; L-Fucose; N-Butyryl-L-homoserine lactone; N-(3-Oxooctanoyl)homoserine lactone; N-Heptanoylhomoserine lactone; N-(3-Hydroxy-7-cis-tetradecenoyl)homoserine lactone; 2-Heptyl-3-hydroxy-quinolone; AI-2; 3',5'-Cyclic diGMP; CAI-1; N-Acyl-L-homoserine lactone; cis-11-Methyl-2-dodecenoic acid; 2-Heptyl-4(1H)-quinolone; N-(4-Coumaroyl)-L-homoserine lactone; (4S)-4-Hydroxy-5-phosphooxypentane-2,3-dione; N-(3-Hydroxybutanoyl)-L-homoserine lactone; N-Hexanoyl-L-homoserine lactone; N-(3-Oxohexanoyl)-L-homoserine lactone; N-Octanoyl-L-homoserine lactone; N-3-Hydroxyoctanoyl-L-homoserine lactone; N-3-Oxo-dodecanoyl-L-homoserine lactone; cis-2-Dodecenoic acid; AIP-1; CSP; CSP; Blp; SHP2; SHP3; cCF10; iCF10; cAD1; iAD1; ComX pheromone; PhrA pentapeptide; PhrC pentapeptide; PhrE pentapeptide; PhrF pentapeptide; PhrG pentapeptide; PhrH pentapeptide; PhrK pentapeptide; NprX peptide; PapR peptide; AIP-2; AIP-3; AIP-4; AgrD peptide; AgrD1 peptide; GBAP; R-THMF

This pathway is Quorum sensing - Sphingobium amiense.
KEGG pathway sami02024
Class: Cellular Processes > Cellular community - prokaryotes

Quorum sensing (QS) is a regulatory system that allows bacteria to share information about cell density and adjust gene expression accordingly. All QS bacteria produce and release chemical signal molecules called autoinducers (AIs) that increase in concentration as a function of cell density. The most commonly studied AIs belong to one of the following three categories: acylated homoserine lactones, also referred to as AI-1, used by Gram-negative bacteria; peptide signals, used by Gram-positive bacteria; and AI-2, used by both Gram-negative and Gram-positive bacteria. QS can be divided into at least 4 steps: production of AIs by the bacterial cell; release of AIs, either actively or passively, into the surrounding environment; recognition of AIs by specific receptors; and leading to changes in gene regulation once they exceed a threshold concentration. The processes controlled by QS include virulence, competence, conjugation, antibiotic production, motility, sporulation, and biofilm formation.

## Related pathways
* Flagellar assembly
